Organism: Bacteroides xylanisolvens XB1A
Category: Metabolite Pathway / Metabolic
Propagated by homology from SMP0002044

## Summary
The degradation of N-acetylneuraminate begins with its incorporation into the cytosol through a hydrogen symporter. Once inside the cytosol it is degraded by a N-acetylneuraminate lyase resulting in a release of a pyruvic acid and N-acetymannosamine. The latter compound is phosphorylated by an ATP driven N-Acetylmannosamine kinase resulting in the release of an ADP, a hydrogen ion and a N-Acetyl-D-mannosamine 6-phosphate. This phosphorylated compound is then metabolized by a putative N-acetylmannosamine-6-phosphate 2-epimerase resulting in the release of a N-Acetyl-D-glucosamine 6-phosphate. This compound is then deacetylated through a N-acetylglucosamine-6-phosphate deacetylase resulting in the release of an Acetic acid and a glucosamine 6-phosphate This compound can then be deaminated through a glucosamine-6-phosphate deaminase resulting in the release of an ammonium and a beta-D-fructofuranose 6-phosphate which can then be incorporated into the glycolysis pathway.

## Reactions among these elements
1. Glucosamine 6-phosphate => D-glucosamine 6-phosphate
2. D-glucosamine 6-phosphate + Water => Ammonium + β-D-fructofuranose 6-phosphate; catalyst: glucosamine-6-phosphate deaminase
3. Glucosamine 6-phosphate + Water => Ammonium + β-D-fructofuranose 6-phosphate; catalyst: glucosamine-6-phosphate deaminase

## Proteins
Glucokinase; Inosine-5'-monophosphate dehydrogenase; Glucosamine-6-phosphate deaminase; Pyruvate dehydrogenase

## Genes in the diagram
BXY_16570, BXY_44760, BXY_17300, guaB, BXY_02320, nagB

## Compounds and other labels in the diagram
Acetic acid; Adenosine diphosphate; Adenosine triphosphate; Ammonium; Arabinose; D-glucosamine 6-phosphate; Glucosamine 6-phosphate; Hydrogen Ion; N-Acetyl-D-Glucosamine 6-Phosphate; N-Acetyl-D-mannosamine 6-phosphate; N-Acetylglucosamine 6-phosphate; N-Acetylmannosamine; N-Acetylneuraminic acid; Pyruvic acid; Water; β-D-fructofuranose 6-phosphate

Pathway: N-Acetylneuraminate, N-Acetylmannosamine, and N-Acetylglucosamine Degradation (SMP0645513)